DUMP biosynthesis in Salibacter halophilus

Class: Pyrimidine metabolism. Proteins placed by automatic annotation (unreviewed entries).

Sub-pathway: dUMP from dCTP
Step 1 of 1: dCTP deaminase (dUMP-forming) (EC 3.5.4.30). Genes: dcd (F3059_02785, A0A6N6MAX4)
  dCTP + 2 H2O = dUMP + NH4(+) + diphosphate [RHEA:19205]

Sub-pathway: dUMP from dCTP (dUTP route)
Step 2 of 2: dUTP diphosphatase (EC 3.6.1.23). Genes: dut (F3059_07780, A0A6N6M3T4)
  dUTP + H2O = dUMP + diphosphate + H(+) [RHEA:10248]
